Organism: Aneurinibacillus danicus. Proteins placed by automatic annotation (unreviewed entries).

Sub-pathway: spermidine from putrescine
Step 1 of 1: spermidine synthase (EC 2.5.1.16). Genes: speE (ADA01nite_27640, A0A511V8P4)
  S-adenosyl 3-(methylsulfanyl)propylamine + putrescine = S-methyl-5'-thioadenosine + spermidine + H(+) [RHEA:12721]

Pathway: spermidine biosynthesis (amine and polyamine biosynthesis) in Aneurinibacillus danicus.
